Glycine and Serine Metabolism in Microbacterium profundi Shh49
Subsystem of EMBL GEMs Microbacterium profundi Shh49, a genome-scale metabolic model of Microbacterium profundi Shh49. It holds 10 reactions and 12 genes.
The model file names no subsystems; reactions are grouped by the subsystem or pathway that their identifiers have in BiGG, VMH, KEGG or MetaCyc, so a group may be only a fragment of its pathway.

1. Alanine glyoxylate aminotransferase  irreversible, EC 2.6.1.44
   L-Alanine + Glyoxylate <=> Glycine + Pyruvate  (cytosol)
   Genes: WP_033106428.1

2. Glycine hydroxymethyltransferase, reversible, EC 2.1.2.1
   L-Serine + 5,6,7,8-Tetrahydrofolate <=> Glycine + H2O + 5,10-Methylenetetrahydrofolate  (cytosol)
   Genes: WP_033104924.1

3. D-serine dehydrogenase
   NADP+ + D-Serine <=> 2-Aminomalonate semialdehyde + H+ + NADPH  (cytosol)
   Genes: WP_033106505.1 or WP_084595749.1

4. L-serine dehydrogenase, EC 1.1.1.276
   NADP+ + L-Serine <=> 2-Aminomalonate semialdehyde + H+ + NADPH  (cytosol)
   Genes: WP_033105740.1 or WP_033106505.1 or WP_084595749.1

5. Phosphoglycerate dehydrogenase, EC 1.1.1.95
   3-Phospho-D-glycerate + NAD+ => 3-Phosphohydroxypyruvate + H+ + NADH  (cytosol)
   Genes: WP_033106115.1 or WP_084595720.1

6. Phosphoserine transaminase, EC 2.6.1.52
   3-Phosphohydroxypyruvate + L-Glutamate => 2-Oxoglutarate + O-Phospho-L-serine  (cytosol)
   Genes: WP_033106670.1

7. Phosphoserine phosphatase (L-serine), EC 3.1.3.3
   H2O + O-Phospho-L-serine => Phosphate + L-Serine  (cytosol)
   Genes: WP_033106997.1

8. L-serine deaminase, EC 4.3.1.19
   L-Serine => Ammonium + Pyruvate  (cytosol)
   Genes: WP_033104859.1 or WP_033105172.1

9. D-serine deaminase, EC 4.3.1.18
   D-Serine => Ammonium + Pyruvate  (cytosol)
   Genes: WP_033105172.1

10. L-threonine dehydrogenase, EC 1.1.1.103
   NAD+ + L-Threonine => L-2-Amino-3-oxobutanoate + H+ + NADH  (cytosol)
   Genes: WP_052166871.1

Genes: WP_033106428.1, WP_033106505.1, WP_084595749.1, WP_033104924.1, WP_033105740.1, WP_033106115.1, WP_084595720.1, WP_033106670.1, WP_033106997.1, WP_033105172.1, WP_033104859.1, WP_052166871.1